Peptidoglycan recycling in Brucella rhizosphaerae

Class: Cell wall biogenesis. Proteins placed by automatic annotation (unreviewed entries).

Member: anhydro-N-acetylmuramic acid kinase (EC 2.7.1.170). Genes: anmK (CEV32_0369, A0A256FHX5)
  1,6-anhydro-N-acetyl-beta-muramate + ATP + H2O = N-acetyl-D-muramate 6-phosphate + ADP + H(+) [RHEA:24952]
